Organism: Mimulus guttatus
Source: MguttatusCyc enzyme list, placed on PMN pathways by enzyme name (computationally predicted pathway/genome database)

Reaction steps:
1. fumarate + H2O <=> (S)-malate (EC 4.2.1.2)
   enzyme: fumarase C, encoded by Migut.D00123
   follows step 9
2. (S)-malate + NAD+ <=> oxaloacetate + NADH + H+ (EC 1.1.1.37)
   enzyme: malate dehydrogenase, encoded by Migut.D01813, Migut.K00532, Migut.I00900, Migut.I00183, Migut.E01535, Migut.A00187, Migut.N00148, Migut.J01106, Migut.N01763, Migut.H00307, Migut.H01978, Migut.N01114, Migut.G00518, Migut.N00269, Migut.H01977, Migut.D00993, Migut.F01686
3. acetyl-CoA + H2O + oxaloacetate => citrate + coenzyme A + H+ (EC 2.3.3.3, 2.3.3.16, 2.3.3.1)
   enzyme: citrate synthase, encoded by Migut.O00475, Migut.M00216, Migut.N01657
4. citrate <=> cis-aconitate + H2O (EC 4.2.1.3)
   enzyme: aconitase, encoded by Migut.M01755, Migut.M00415
5. cis-aconitate + H2O <=> D-threo-isocitrate (EC 4.2.1.3)
   enzyme: aconitase, encoded by Migut.M01755, Migut.M00415
6. NAD+ + D-threo-isocitrate => 2-oxoglutarate + NADH + CO2 (EC 1.1.1.286, 1.1.1.41)
   enzyme: isocitrate dehydrogenase, encoded by Migut.L01686, Migut.K01086, Migut.K01388, Migut.J00544, Migut.J00543, Migut.N01351, Migut.H01648
7. 2-oxoglutarate + coenzyme A + NAD+ => succinyl-CoA + CO2 + NADH (EC 1.2.1.105)
   no enzyme is linked to this step in the database
8. succinyl-CoA + ADP + phosphate <=> succinate + coenzyme A + ATP (EC 6.2.1.5)
   enzyme: succinyl-CoA synthetase, encoded by Migut.N02218, Migut.N00791, Migut.D00454, Migut.F00794
9. an electron-transfer quinone + succinate [in] <=> an electron-transfer quinol + fumarate [in] (EC 1.3.5.1; location: inner membrane (sensu Gram-negative Bacteria))
   enzyme: succinate dehydrogenase, encoded by Migut.D01835, Migut.D02371, Migut.L00112, Migut.D01788, Migut.L00517, Migut.L00516, Migut.K01430, Migut.B01844, Migut.H00043, Migut.D02374

Genes (44): Migut.D00123, Migut.D01813, Migut.K00532, Migut.I00900, Migut.I00183, Migut.E01535, Migut.A00187, Migut.N00148, Migut.J01106, Migut.N01763, Migut.H00307, Migut.H01978, Migut.N01114, Migut.G00518, Migut.N00269, Migut.H01977, Migut.D00993, Migut.F01686, Migut.O00475, Migut.M00216, Migut.N01657, Migut.M01755, Migut.M00415, Migut.L01686, Migut.K01086, Migut.K01388, Migut.J00544, Migut.J00543, Migut.N01351, Migut.H01648, Migut.N02218, Migut.N00791, Migut.D00454, Migut.F00794, Migut.D01835, Migut.D02371, Migut.L00112, Migut.D01788, Migut.L00517, Migut.L00516, Migut.K01430, Migut.B01844, Migut.H00043, Migut.D02374

Pathway name: TCA cycle II (plants and fungi)

Identifier: PWY-5690
Synonyms: TCA cycle -- aerobic respiration; tricarboxylic acid cycle; citric acid cycle; Szent-Gyorgyi-Krebs cycle; Krebs cycle
Pathway class: TCA cycle
Part of: superpathway of cytosolic glycolysis (plants), pyruvate dehydrogenase and TCA cycle
Evidence in the reference record: computational

Summary (from the reference record of this pathway):
One of the main differences between the eukaryotic TCA cycle (described in this pathway) and the prokaryotic TCA cycle I (prokaryotic) is that the later contains an alternative route between (S)-malate and oxaloacetate, catalyzed by the enzyme malate:quinone oxidoreductase (EC 1.1.99.16). That enzyme is found in some bacteria, but is absence from most eukaryotes, in which the reaction is catalyzed only by the mitochondrial malate dehydrogenase (EC 1.1.1.37). Another difference concerns the enzyme isocitrate dehydrogenase. Prokaryotes possess only an isocitrate dehydrogenase (NADP-dependent) form, which supports both respiration via the TCA cycle and glutamate biosynthesis for anabolic reactions. Eukaryotes, on the other hand, have two types of the enzyme - NADP-dependent forms (EC 1.1.1.42) and NAD-dependent forms (EC 1.1.1.41). It has been shown that the NADP-dependent enzymes are involved primarily in glutamate biosynthesis, while the NAD-dependent enzymes are involved in respiration [PMID 2198251].
